Isopentenyl diphosphate biosynthesis via mevalonate pathway in Methanobrevibacter thaueri

Class: Isoprenoid biosynthesis. Proteins placed by automatic annotation (unreviewed entries).

Sub-pathway: isopentenyl diphosphate from (R)-mevalonate
Step 1 of 3: mevalonate kinase (EC 2.7.1.36). Genes: hddA (MBBTH_03090, A0A315XP87)
  (R)-mevalonate + ATP = (R)-5-phosphomevalonate + ADP + H(+) [RHEA:17065]
